A KEGG organism pathway
Organism: Hymenobacter sedentarius (Prokaryotes > Bacteria > Bacteroidota > Hymenobacter)
Projected from a reference pathway through KEGG orthologs, so not all of it need apply to this organism.

[Reactions]
* Dihydroceramide => N-Acylsphingosine. Dihydroceramide + 2 Ferrocytochrome b5 + Oxygen + 2 H+ <=> N-Acylsphingosine + 2 Ferricytochrome b5 + 2 H2O (R06519, EC 1.14.19.17). Catalysed by sphingolipid 4-desaturase/C4-monooxygenase: AUC43_02620.
* Digalactosylceramide => Galactosylceramide. Digalactosylceramide + H2O <=> Galactosylceramide + D-Galactose (R04019, EC 3.2.1.22). Catalysed by alpha-galactosidase: AUC43_05535.
* Glucosylceramide => N-Acylsphingosine. Glucosylceramide + H2O <=> D-Glucose + N-Acylsphingosine (R01498, EC 3.2.1.45). Catalysed by glucosylceramidase: AUC43_17120.
* Lactosylceramide => Glucosylceramide. Lactosylceramide + H2O <=> Glucosylceramide + D-Galactose (R03355, EC 3.2.1.23). Catalysed by beta-galactosidase: AUC43_00355, AUC43_09430, AUC43_09505, AUC43_18635.
* Gangliotriaosylceramide-II3 sulfate => Lactosylceramide sulfate. Gangliotriaosylceramide-II3 sulfate + H2O <=> Lactosylceramide sulfate + N-Acetyl-D-galactosamine (R12963, EC 3.2.1.52). Catalysed by hexosaminidase: AUC43_10605.
* Globoside => alpha-D-Galactosyl-(1->4)-beta-D-galactosyl-(1->4)-beta-D-glucosyl-(1<->1)-ceramide. alpha-D-Galactosyl-(1->4)-beta-D-galactosyl-(1->4)-beta-D-glucosyl-(1<->1)-ceramide + N-Acetyl-D-galactosamine <=> Globoside + H2O (R04184, EC 3.2.1.52). Catalysed by hexosaminidase: AUC43_10605.
* alpha-D-Galactosyl-(1->4)-beta-D-galactosyl-(1->4)-beta-D-glucosyl-(1<->1)-ceramide => Lactosylceramide. alpha-D-Galactosyl-(1->4)-beta-D-galactosyl-(1->4)-beta-D-glucosyl-(1<->1)-ceramide + H2O <=> D-Galactose + Lactosylceramide (R03618, EC 3.2.1.22). Catalysed by alpha-galactosidase: AUC43_05535.
* N-Acetyl-D-galactosaminyl-(N-acetylneuraminyl)-D-galactosyl-D-glucosylceramide => GM3. N-Acetyl-D-galactosaminyl-(N-acetylneuraminyl)-D-galactosyl-D-glucosylceramide + H2O <=> GM3 + N-Acetyl-D-galactosamine (R04586, EC 3.2.1.52). Catalysed by hexosaminidase: AUC43_10605.
* GA2 => Lactosylceramide. GA2 + H2O <=> Lactosylceramide + N-Acetyl-D-galactosamine (R03492, EC 3.2.1.52). Catalysed by hexosaminidase: AUC43_10605.
* D-Glucosylsphingosine => Sphingosine. D-Glucosylsphingosine + H2O <=> D-Glucose + Sphingosine (R13178, EC 3.2.1.45). Catalysed by glucosylceramidase: AUC43_17120.

This pathway is Sphingolipid metabolism - Hymenobacter sedentarius.
KEGG pathway hyg00600
Class: Metabolism > Lipid metabolism
